Myo-inositol degradation into D-glucuronate in Oncorhynchus mykiss

Class: Polyol metabolism. Proteins placed by automatic annotation (unreviewed entries).

Sub-pathway: D-glucuronate from myo-inositol
Step 1 of 1: inositol oxygenase (EC 1.13.99.1). Genes: miox (A0A8C7SC88)
  myo-inositol + O2 = D-glucuronate + H2O + H(+) [RHEA:23696]
